Biotin metabolism - Leucobacter aridicollis
KEGG pathway lari00780
Organism: Leucobacter aridicollis (Prokaryotes > Bacteria > Actinomycetota > Leucobacter)
Derived from the reference map by orthology, which does not show that the pathway is active here.
Class: Metabolism > Metabolism of cofactors and vitamins

Biotin (vitamin H or vitamin B7) is the essential cofactor of biotin-dependent carboxylases, such as pyruvate carboxylase and acetyl-CoA carboxylase. Mammals cannot synthesize biotin, while in bacteria, fungi, and plants it is synthesized from pimelate thioester through different pathways. In E. coli and many organisms, pimelate thioester is derived from malonyl-ACP. The pathway starts with the methylation to malonyl-ACP methyl ester, followed by the fatty acid chain elongation cycle to form pimeloyl-ACP methyl ester, which is then demethylated to form pimeloyl-ACP. Pimeloyl-ACP is converted to biotin through the final four steps in the biotin bicyclic ring assembly, which are conserved among biotin-producing organisms. In B. subtilis, biotin is derived from pimeloyl-ACP formed by oxidative cleavage of long-chain acyl-ACPs. Some bacteria synthesize biotin from pimeloyl-CoA derived from pimelate. Biotin is covalently attached to biotin-dependent carboxylase by biotin protein ligase, also known as holocarboxylase synthase in mammals, to form an active holocarboxylase. After degradation of the biotinylated carboxylase into biocytin, it is further degraded by biotinidase to release free biotin, which is recycled in holocarboxylase synthesis. Biotin is catabolized by beta-oxidation of the valeric acid side chain or oxidation of sulfur in the heterocyclic ring.

Reactions:
- Malonyl-[acp] methyl ester => 3-Ketoglutaryl-[acp] methyl ester. Malonyl-[acp] methyl ester + Malonyl-[acyl-carrier protein] <=> 3-Ketoglutaryl-[acp] methyl ester + CO2 + Acyl-carrier protein (R10115, EC 2.3.1.179). Catalysed by 3-oxoacyl-[acyl-carrier-protein] synthase II: KI794_03150, KI794_08300.
- 3-Ketoglutaryl-[acp] methyl ester => 3-Hydroxyglutaryl-[acp] methyl ester. 3-Ketoglutaryl-[acp] methyl ester + NADPH + H+ <=> 3-Hydroxyglutaryl-[acp] methyl ester + NADP+ (R10116, EC 1.1.1.100). Catalysed by 3-oxoacyl-[acyl-carrier protein] reductase: KI794_04785, fabG (KI794_06495), fabG (KI794_07645), KI794_10810.
- Glutaryl-[acp] methyl ester => 3-Ketopimeloyl-[acp] methyl ester. Glutaryl-[acp] methyl ester + Malonyl-[acyl-carrier protein] <=> 3-Ketopimeloyl-[acp] methyl ester + CO2 + Acyl-carrier protein (R10119, EC 2.3.1.179). Catalysed by 3-oxoacyl-[acyl-carrier-protein] synthase II: KI794_03150, KI794_08300.
- 3-Ketopimeloyl-[acp] methyl ester => 3-Hydroxypimeloyl-[acp] methyl ester. 3-Ketopimeloyl-[acp] methyl ester + NADPH + H+ <=> 3-Hydroxypimeloyl-[acp] methyl ester + NADP+ (R10120, EC 1.1.1.100). Catalysed by 3-oxoacyl-[acyl-carrier protein] reductase: KI794_04785, fabG, KI794_10810.
